DTTP biosynthesis in Candidatus Phytoplasma solani

Class: Pyrimidine metabolism. Proteins placed by automatic annotation (unreviewed entries).

Member: thymidylate synthase (EC 2.1.1.45). Genes: thyA (PSSA1_v1c3340, A0A421NXJ9)
  dUMP + (6R)-5,10-methylene-5,6,7,8-tetrahydrofolate = 7,8-dihydrofolate + dTMP [RHEA:12104]
